# Cell wall organisation > hemicellulose > heteromannan > biosynthesis > mannan synthase activities > mannan synthase (CSLD)

Organism: Brassica rapa
Source: MapMan bin assignment (PLAZA 5.0)

Genes assigned to this bin (10):
- BraA10t42418Z
- BraA02t05350Z
- BraA06t27781Z
- BraA05t21396Z
- BraA01t04597Z
- BraSC90t46698Z
- BraA04t18046Z
- BraA01t00006Z
- BraA10t44292Z
- BraA05t20189Z

Identifier: 21.2.3.1.1.2
Parent bin: Cell wall organisation > hemicellulose > heteromannan > biosynthesis > mannan synthase activities
